Organism: Prunus persica
Source: PlantRegMap
Method: promoter motif matches that lie in conserved elements or pass the FunTFBS conservation filter

Targets with a functional binding site (FunTFBS) (140):
Prupe.1G111100, Prupe.1G133300, Prupe.1G135600, Prupe.1G156300, Prupe.1G196400, Prupe.1G196500, Prupe.1G213400, Prupe.1G214000, Prupe.1G235800, Prupe.1G237600, Prupe.1G240300, Prupe.1G255000, Prupe.1G273500, Prupe.1G306500, Prupe.1G330000, Prupe.1G330100, Prupe.1G334900, Prupe.1G381800, Prupe.1G462400, Prupe.1G466100, Prupe.1G513500, Prupe.1G555100, Prupe.1G573600, Prupe.2G046600, Prupe.2G048200,
Prupe.2G073600, Prupe.2G136700, Prupe.2G171700, Prupe.2G174100, Prupe.2G182400, Prupe.2G198500, Prupe.2G211800, Prupe.2G240300, Prupe.2G257900, Prupe.2G258500, Prupe.2G264300, Prupe.2G290500, Prupe.2G291800, Prupe.2G303600, Prupe.2G304500, Prupe.2G307900, Prupe.2G308000, Prupe.2G311800, Prupe.2G311900, Prupe.2G312300, Prupe.3G003600, Prupe.3G013800, Prupe.3G023300, Prupe.3G044900, Prupe.3G072500,
Prupe.3G078300, Prupe.3G079700, Prupe.3G192900, Prupe.3G217500, Prupe.3G221700, Prupe.3G286100, Prupe.4G036400, Prupe.4G042600, Prupe.4G044500, Prupe.4G050800, Prupe.4G114900, Prupe.4G217900, Prupe.4G227600, Prupe.4G235700, Prupe.4G239800, Prupe.4G249900, Prupe.4G267100, Prupe.4G273400, Prupe.5G029000, Prupe.5G031800, Prupe.5G032400, Prupe.5G059000, Prupe.5G060000, Prupe.5G079200, Prupe.5G086300,
Prupe.5G086400, Prupe.5G135300, Prupe.5G146400, Prupe.5G148300, Prupe.5G152000, Prupe.5G160500, Prupe.5G174500, Prupe.5G180300, Prupe.5G181800, Prupe.5G181900, Prupe.5G182200, Prupe.5G197000, Prupe.5G216500, Prupe.5G229400, Prupe.6G005900, Prupe.6G013800, Prupe.6G013900, Prupe.6G028400, Prupe.6G037900, Prupe.6G054800, Prupe.6G085200, Prupe.6G148500, Prupe.6G159600, Prupe.6G198600, Prupe.6G217800,
Prupe.6G226100, Prupe.6G235800, Prupe.6G244000, Prupe.6G244100, Prupe.6G249500, Prupe.6G254000, Prupe.6G260800, Prupe.6G264600, Prupe.6G268700, Prupe.6G268800, Prupe.6G270200, Prupe.6G270600, Prupe.6G283500, Prupe.6G300000, Prupe.6G302500, Prupe.6G317900, Prupe.6G321700, Prupe.6G337800, Prupe.6G337900, Prupe.6G358500, Prupe.7G013500, Prupe.7G022500, Prupe.7G038200, Prupe.7G049500, Prupe.7G055600,
Prupe.7G055800, Prupe.7G061100, Prupe.7G102500, Prupe.7G121500, Prupe.7G123100, Prupe.7G125900, Prupe.7G149400, Prupe.7G194400, Prupe.7G210100, Prupe.7G211900, Prupe.8G064100, Prupe.8G091000, Prupe.8G168700, Prupe.8G168800, Prupe.8G196700

Targets with a motif in a conserved element (227):
Prupe.1G013700, Prupe.1G030000, Prupe.1G034500, Prupe.1G074800, Prupe.1G089600, Prupe.1G110100, Prupe.1G113500, Prupe.1G114800, Prupe.1G117200, Prupe.1G122300, Prupe.1G145700, Prupe.1G155600, Prupe.1G185400, Prupe.1G189800, Prupe.1G208000, Prupe.1G211500, Prupe.1G222300, Prupe.1G238200, Prupe.1G258800, Prupe.1G263000, Prupe.1G271700, Prupe.1G272600, Prupe.1G276900, Prupe.1G281700, Prupe.1G294400,
Prupe.1G298400, Prupe.1G311700, Prupe.1G313100, Prupe.1G314300, Prupe.1G315600, Prupe.1G338700, Prupe.1G363500, Prupe.1G373300, Prupe.1G383700, Prupe.1G407300, Prupe.1G443900, Prupe.1G479100, Prupe.1G479200, Prupe.1G481500, Prupe.1G495400, Prupe.1G532400, Prupe.1G538700, Prupe.1G557600, Prupe.2G013500, Prupe.2G039000, Prupe.2G047100, Prupe.2G070100, Prupe.2G100700, Prupe.2G135000, Prupe.2G175300,
Prupe.2G182800, Prupe.2G185500, Prupe.2G190700, Prupe.2G196500, Prupe.2G220600, Prupe.2G227200, Prupe.2G237100, Prupe.2G256900, Prupe.2G257600, Prupe.2G258900, Prupe.2G265400, Prupe.2G267200, Prupe.2G272200, Prupe.2G288100, Prupe.2G289200, Prupe.2G297900, Prupe.2G306400, Prupe.2G311600, Prupe.2G314400, Prupe.3G006100, Prupe.3G008600, Prupe.3G024800, Prupe.3G036000, Prupe.3G042400, Prupe.3G046900,
Prupe.3G053900, Prupe.3G067400, Prupe.3G082100, Prupe.3G090800, Prupe.3G095600, Prupe.3G103900, Prupe.3G114900, Prupe.3G117600, Prupe.3G131700, Prupe.3G161600, Prupe.3G178500, Prupe.3G185800, Prupe.3G191900, Prupe.3G197300, Prupe.3G200500, Prupe.3G201000, Prupe.3G217300, Prupe.3G222500, Prupe.3G226700, Prupe.3G226900, Prupe.3G235100, Prupe.3G244700, Prupe.3G247400, Prupe.3G251900, Prupe.3G252600,
Prupe.3G256400, Prupe.3G261800, Prupe.3G282700, Prupe.3G287600, Prupe.3G311400, Prupe.4G002400, Prupe.4G003900, Prupe.4G007100, Prupe.4G036800, Prupe.4G042500, Prupe.4G048800, Prupe.4G051200, Prupe.4G068900, Prupe.4G082000, Prupe.4G082200, Prupe.4G087300, Prupe.4G090200, Prupe.4G101200, Prupe.4G121100, Prupe.4G126100, Prupe.4G143700, Prupe.4G153400, Prupe.4G171200, Prupe.4G179800, Prupe.4G186800,
Prupe.4G207300, Prupe.4G242700, Prupe.4G242900, Prupe.4G271800, Prupe.4G279600, Prupe.5G029900, Prupe.5G041700, Prupe.5G070100, Prupe.5G080400, Prupe.5G095800, Prupe.5G110700, Prupe.5G114100, Prupe.5G128900, Prupe.5G160100, Prupe.5G163600, Prupe.5G170200, Prupe.5G172700, Prupe.5G186900, Prupe.5G189300, Prupe.5G192900, Prupe.5G193000, Prupe.5G203000, Prupe.5G206400, Prupe.5G221100, Prupe.5G221200,
Prupe.5G222200, Prupe.5G223100, Prupe.5G232600, Prupe.5G232800, Prupe.5G233800, Prupe.6G014800, Prupe.6G032800, Prupe.6G052400, Prupe.6G052600, Prupe.6G056300, Prupe.6G058000, Prupe.6G070800, Prupe.6G071600, Prupe.6G074100, Prupe.6G081300, Prupe.6G083200, Prupe.6G095000, Prupe.6G114200, Prupe.6G122800, Prupe.6G152200, Prupe.6G163700, Prupe.6G182400, Prupe.6G183100, Prupe.6G195800, Prupe.6G198800,
Prupe.6G218400, Prupe.6G231300, Prupe.6G248100, Prupe.6G248700, Prupe.6G269800, Prupe.6G297700, Prupe.6G302100, Prupe.6G304900, Prupe.6G332800, Prupe.6G339800, Prupe.6G356600, Prupe.6G357500, Prupe.6G357600, Prupe.7G007500, Prupe.7G011300, Prupe.7G072500, Prupe.7G073400, Prupe.7G079000, Prupe.7G087600, Prupe.7G094500, Prupe.7G102300, Prupe.7G182800, Prupe.7G183000, Prupe.7G206000, Prupe.7G215600,
Prupe.7G220600, Prupe.7G222000, Prupe.7G229300, Prupe.7G256600, Prupe.8G002200, Prupe.8G006100, Prupe.8G006300, Prupe.8G022200, Prupe.8G062200, Prupe.8G070900, Prupe.8G087800, Prupe.8G095700, Prupe.8G124100, Prupe.8G142700, Prupe.8G165600, Prupe.8G169200, Prupe.8G191200, Prupe.8G206700, Prupe.8G216500, Prupe.8G219000, Prupe.8G225400, Prupe.8G225500, Prupe.8G231600, Prupe.8G234500, Prupe.8G235700,
Prupe.8G248300, Prupe.8G258700

Regulon: Prupe.8G209100 targets
